A KEGG organism pathway
Organism: Pigmentibacter sp. JX0631 (Prokaryotes > Bacteria > Bdellovibrionota > Pigmentibacter)
Genes are placed on KEGG's reference pathway by orthology. The organism may not use every step.

Genes
* QEJ31_00200: amino acid adenylation domain-containing protein [K15655]

Name of this pathway: Nonribosomal peptide structures - Pigmentibacter sp. JX0631
KEGG pathway pij01054
Class: Metabolism > Metabolism of terpenoids and polyketides
